Reactions with no subsystem in Listeria seeligeri serovar 1/2b str. SLCC3954 (part 1 of 2)
Subsystem of KBase model GCF_000027145.1, a genome-scale metabolic model of Listeria seeligeri serovar 1/2b str. SLCC3954. It holds 252 reactions and 183 genes.

1. palmitoyl-lipoteichoic acid synthesis (n=24), linked, glucose substituted (rxn10298_c0), EC 2.4.1.52
   24 UDP-glucose + Palmitoyllipoteichoic acid (n=24), linked, unsubstituted ⇌ 24 UDP + Palmitoyllipoteichoic acid (n=24), linked, glucose substituted  (cytosol)
   Genes: LSE_RS08970

2. citrate hydroxymutase (rxn00973_c0), EC 4.2.1.3
   Citrate ⇌ Isocitrate  (cytosol)
   Genes: acnA

3. [Acyl-carrier-protein] acetyltransferase (rxn05457_c0)
   CoA + Myristoyl-ACP ⇌ Myristoyl-CoA + ACP  (cytosol)
   Genes: fabD

4. myristoyl-glycerol-3-phosphate O-acyltransferase (rxn10203_c0), EC 2.3.1.15
   Glycerol-3-phosphate + Myristoyl-CoA → CoA + 1-tetradecanoyl-sn-glycerol 3-phosphate  (cytosol)
   Genes: plsY and plsX

5. myristoyl-1-acylglycerol-3-phosphate O-acyltransferase (rxn10212_c0), EC 2.3.1.51
   H+ + Myristoyl-CoA + 1-tetradecanoyl-sn-glycerol 3-phosphate → CoA + 1,2-ditetradecanoyl-sn-glycerol 3-phosphate  (cytosol)
   Genes: LSE_RS07790

6. stearyl-ACP:[acyl-carrier-protein] transferase (rxn05459_c0), EC 2.3.1.3
   CoA + H+ + Octodecanoyl-ACP ⇌ strcoa + ACP  (cytosol)
   Genes: fabD

7. stearoyl-1-acylglycerol-3-phosphate O-acyltransferase (rxn10213_c0), EC 2.3.1.51
   H+ + strcoa + 1-octadecanoyl-sn-glycerol 3-phosphate → CoA + 1,2-dioctadecanoyl-sn-glycerol 3-phosphate  (cytosol)
   Genes: LSE_RS07790

8. 13-methyl-tetra-decanoyl-ACP:[acyl-carrier-protein] transferase (rxn05453_c0), EC 2.3.1.0
   CoA + 2 H+ + 13-methyl-tetra-decanoyl-ACP ⇌ fa3coa + ACP  (cytosol)
   Genes: fabD

9. isopentadecanoyl-glycerol-3-phosphate O-acyltransferase (rxn10208_c0), EC 2.3.1.15
   Glycerol-3-phosphate + fa3coa → CoA + 1-isopentadecanoyl-sn-glycerol 3-phosphate  (cytosol)
   Genes: plsY and plsX

10. isopentadecanoyl-1-acylglycerol-3-phosphate O-acyltransferase (rxn10217_c0), EC 2.3.1.51
   fa3coa + 1-isopentadecanoyl-sn-glycerol 3-phosphate → CoA + H+ + 1,2-diisopentadecanoyl-sn-glycerol 3-phosphate  (cytosol)
   Genes: LSE_RS07790

11. isopentadecanoyl-Diacylglycerol kinase (rxn10256_c0), EC 2.7.1.107
   ATP + 1,2-Diisopentadecanoyl-sn-glycerol ⇌ ADP + 1,2-diisopentadecanoyl-sn-glycerol 3-phosphate  (cytosol)
   Genes: LSE_RS06865

12. isopentadecanoyl-phosphatidate cytidylyltransferase (rxn10223_c0), EC 2.7.7.41
   CTP + 1,2-diisopentadecanoyl-sn-glycerol 3-phosphate ⇌ PPi + H+ + CDP-1,2-diisopentadecanoylglycerol  (cytosol)
   Genes: LSE_RS06125

13. isopentadecanoyl-CDPdiacylglycerol:sn-glycerol-3-phosphate 3-phosphatidyltransferase (rxn10262_c0), EC 2.7.8.5
   Glycerol-3-phosphate + CDP-1,2-diisopentadecanoylglycerol ⇌ CMP + Diisopentadecanoylphosphatidylglycerophosphate  (cytosol)
   Genes: pgsA

14. 2-methylbutanoyl-CoA:[acyl-carrier-protein] transferase (rxn05358_c0), EC 2.3.1.0
   2-Methylbutyryl-CoA + ACP ⇌ CoA + H+ + 2-methylbutyryl-ACP  (cytosol)
   Genes: fabD

15. 4-methyl-3-oxo-hexanoyl-ACP:malonyl-[acyl-carrier-protein] C-acyltransferase (decarboxylating) (rxn05359_c0), EC 2.3.1.0
   Malonyl-acyl-carrierprotein- + 2-methylbutyryl-ACP → CO2 + ACP + 4-methyl-3-oxo-hexanoyl-ACP  (cytosol)
   Genes: fabH and fabF

16. 2-methylpropionyl-CoA:[acyl-carrier-protein] transferase (rxn05408_c0), EC 2.3.1.0
   Isobutyryl-CoA + ACP ⇌ CoA + H+ + isobutyryl-ACP  (cytosol)
   Genes: fabD

17. 2-methylpropionyl-ACP:malonyl-[acyl-carrier-protein] C-acyltransferase (decarboxylating) (rxn05409_c0), EC 2.3.1.0
   Malonyl-acyl-carrierprotein- + isobutyryl-ACP → CO2 + ACP + 4-methyl-3-oxo-pentanoyl-ACP  (cytosol)
   Genes: fabH and fabF

18. 14-methyl-hexa-decanoyl-ACP:[acyl-carrier-protein] transferase (rxn05452_c0), EC 2.3.1.0
   CoA + 2 H+ + 14-methyl-hexa-decanoyl-ACP ⇌ fa12coa + ACP  (cytosol)
   Genes: fabD

19. anteisoheptadecanoyl-1-acylglycerol-3-phosphate O-acyltransferase (rxn10215_c0), EC 2.3.1.51
   fa12coa + 1-anteisoheptadecanoyl-sn-glycerol 3-phosphate → CoA + H+ + 1,2-dianteisoheptadecanoyl-sn-glycerol 3-phosphate  (cytosol)
   Genes: LSE_RS07790

20. anteisoheptadecanoyl-Diacylglycerol kinase (rxn10254_c0), EC 2.7.1.107
   ATP + 1,2-Dianteisoheptadecanoyl-sn-glycerol ⇌ ADP + 1,2-dianteisoheptadecanoyl-sn-glycerol 3-phosphate  (cytosol)
   Genes: LSE_RS06865

21. anteisoheptadecanoyl-phosphatidate cytidylyltransferase (rxn10221_c0), EC 2.7.7.41
   CTP + 1,2-dianteisoheptadecanoyl-sn-glycerol 3-phosphate ⇌ PPi + H+ + CDP-1,2-dianteisoheptadecanoylglycerol  (cytosol)
   Genes: LSE_RS06125

22. anteisoheptadecanoyl-CDPdiacylglycerol:sn-glycerol-3-phosphate 3-phosphatidyltransferase (rxn10260_c0), EC 2.7.8.5
   Glycerol-3-phosphate + CDP-1,2-dianteisoheptadecanoylglycerol ⇌ CMP + Dianteisoheptadecanoylphosphatidylglycerophosphate  (cytosol)
   Genes: pgsA

23. anteisoheptadecanoyl-Phosphatidylglycerophosphate phosphohydrolase (rxn10266_c0), EC 3.1.3.27
   H2O + Dianteisoheptadecanoylphosphatidylglycerophosphate → Phosphate + H+ + Dianteisoheptadecanoylphosphatidylglycerol  (cytosol)

24. anteisoheptadecanoyl-cardiolipin synthase (rxn10338_c0)
   2 Dianteisoheptadecanoylphosphatidylglycerol ⇌ Glycerol + Anteisoheptadecanoylcardiolipin (B. subtilis)  (cytosol)
   Genes: cls and cls

25. stearoyl-cardiolipin synthase (rxn10336_c0)
   2 Phosphatidylglycerol dioctadecanoyl ⇌ Glycerol + Stearoylcardiolipin (B. subtilis)  (cytosol)
   Genes: cls and cls

26. isoheptadecanoyl-cardiolipin synthase (rxn10337_c0)
   2 Diisoheptadecanoylphosphatidylglycerol ⇌ Glycerol + Isoheptadecanoylcardiolipin (B. subtilis)  (cytosol)
   Genes: cls and cls

27. myristoyl-cardiolipin synthase (rxn10335_c0)
   2 Phosphatidylglycerol ditetradecanoyl ⇌ Glycerol + Myristoylcardiolipin (B. subtilis)  (cytosol)
   Genes: cls and cls

28. isohexadecanoyl-cardiolipin synthase (rxn10342_c0)
   2 Diisohexadecanoylphosphatidylglycerol ⇌ Glycerol + Isohexadecanoylcardiolipin (B. subtilis)  (cytosol)
   Genes: cls and cls

29. isopentadecanoyl-cardiolipin synthase (rxn10340_c0)
   2 Diisopentadecanoylphosphatidylglycerol ⇌ Glycerol + Isopentadecanoylcardiolipin (B. subtilis)  (cytosol)
   Genes: cls and cls

30. palmitoyl-cardiolipin synthase (rxn10334_c0)
   2 Phosphatidylglycerol dihexadecanoyl ⇌ Glycerol + Palmitoylcardiolipin (B. subtilis)  (cytosol)
   Genes: cls and cls

31. isotetradecanoyl-cardiolipin synthase (rxn10339_c0)
   2 Diisotetradecanoylphosphatidylglycerol ⇌ Glycerol + Isotetradecanoylcardiolipin (B. subtilis)  (cytosol)
   Genes: cls and cls

32. anteisopentadecanoyl-cardiolipin synthase (rxn10341_c0)
   2 Dianteisopentadecanoylphosphatidylglycerol ⇌ Glycerol + Anteisopentadecanoylcardiolipin (B. subtilis)  (cytosol)
   Genes: cls and cls

33. GramPositiveBiomass auto biomass (bio1_biomass)
   41.2914 ATP + 0.00793966 NAD + 0.00793966 NADP + 0.00793966 CoA + 0.00793966 FAD + 0.00793966 Pyridoxal phosphate + 0.00793966 S-Adenosyl-L-methionine + 0.261005 L-Glutamate + 0.00793966 Heme + 0.00793966 Mn2+ + 0.409331 Glycine + 0.00793966 Zn2+ + 0.267561 L-Alanine + 0.0424026 GTP + 0.323695 L-Lysine + 0.148326 L-Aspartate + 0.00793966 GSH + 0.00793966 Sulfate + 0.193398 L-Arginine + 0.0261242 CTP + 0.261005 L-Glutamine + 0.216753 L-Serine + 0.00793966 TPP + 0.00793966 Cu2+ + 0.113498 L-Methionine + 0.0282247 UTP + 0.00793966 Ca2+ + 0.0544956 L-Tryptophan + 0.176189 L-Phenylalanine + 41.257 H+ + 0.11104 L-Tyrosine + 0.056954 L-Cysteine + 0.00793966 Tetrahydrofolate + 0.00793966 Cl- + 0.34746 L-Leucine + 0.0168249 dATP + 0.00793966 Putrescine + 0.0819482 L-Histidine + 0.161028 L-Proline + 0.148326 L-Asparagine + 0.00793966 Co2+ + 0.307716 L-Valine + 0.186842 L-Threonine + 0.00793966 Calomide + 0.00793966 10-Formyltetrahydrofolate + 0.00793966 K+ + 0.00793966 Riboflavin + 0.010052 dGTP + 0.00793966 Mg + 0.00793966 Spermidine + 0.270429 L-Isoleucine + 0.00793966 5-Methyltetrahydrofolate + 0.010052 dCTP + 0.0168249 TTP + 0.00793966 Siroheme + 0.00180606 Bactoprenyl diphosphate + 0.00793966 Fe2+ + 0.00793966 fe3 + 0.00180606 tcam + 0.00793966 ACP + 0.00793966 2-Demethylmenaquinone 8 + 0.00793966 Menaquinone 8 + 0.00858713 phosphatidylethanolamine dioctadecanoyl + 0.00858713 Phosphatidylglycerol dioctadecanoyl + 0.00793966 Ubiquinone-8 + 0.00180606 Peptidoglycan polymer (n subunits) + 0.00180606 glycerol teichoic acid (n=45), linked, unsubstituted + 0.00180606 glycerol teichoic acid (n=45), linked, D-ala substituted + 0.00180606 glycerol teichoic acid (n=45), linked, glucose substituted + 0.00858713 Diisoheptadecanoylphosphatidylethanolamine + 0.00858713 Dianteisoheptadecanoylphosphatidylethanolamine + 0.00858713 Diisoheptadecanoylphosphatidylglycerol + 0.00858713 Dianteisoheptadecanoylphosphatidylglycerol + 0.00180606 Stearoyllipoteichoic acid (n=24), linked, unsubstituted + 0.00180606 Isoheptadecanoyllipoteichoic acid (n=24), linked, unsubstituted + 0.00180606 Anteisoheptadecanoyllipoteichoic acid (n=24), linked, unsubstituted + 0.00180606 Stearoyllipoteichoic acid (n=24), linked, glucose substituted + 0.00180606 Isoheptadecanoyllipoteichoic acid (n=24), linked, glucose substituted + 0.00180606 Anteisoheptadecanoyllipoteichoic acid (n=24), linked, glucose substituted + 0.00180606 Stearoyllipoteichoic acid (n=24), linked, N-acetyl-D-glucosamine + 0.00180606 Isoheptadecanoyllipoteichoic acid (n=24), linked, N-acetyl-D-glucosamine + 0.00180606 Anteisoheptadecanoyllipoteichoic acid (n=24), linked, N-acetyl-D-glucosamine + 0.00180606 Stearoyllipoteichoic acid (n=24), linked, D-alanine substituted + 0.00180606 Isoheptadecanoyllipoteichoic acid (n=24), linked, D-alanine substituted + 0.00180606 Anteisoheptadecanoyllipoteichoic acid (n=24), linked, D-alanine substituted + 0.00858713 Stearoylcardiolipin (B. subtilis) + 0.00858713 Isoheptadecanoylcardiolipin (B. subtilis) + 0.00858713 Anteisoheptadecanoylcardiolipin (B. subtilis) + Protein biosynthesis + DNA replication + RNA transcription → 45.354 H2O + 41.257 ADP + 41.2491 Phosphate + 0.1849 PPi + 0.00793966 Dimethylbenzimidazole + 0.00793966 Cobinamide + Biomass + 0.00793966 apo-ACP + 0.00722423 Peptidoglycan polymer (n-1 subunits)  (cytosol)

34. Teichoic acid (glucose substituted) export (rxn10195_c0), EC 3.6.3.40
   Prenol-45n teichoic acid-glucose substituted + Peptidoglycan polymer (n-1 subunits) ⇌ H+ + Undecaprenylphosphate + glycerol teichoic acid (n=45), linked, glucose substituted  (cytosol)
   Genes: tagH and LSE_RS04845

35. Teichoic acid (unsubstituted) export (rxn10194_c0), EC 3.6.3.40
   Prenol-45n teichoic acid + Peptidoglycan polymer (n-1 subunits) ⇌ H+ + Undecaprenylphosphate + glycerol teichoic acid (n=45), linked, unsubstituted  (cytosol)
   Genes: tagH and LSE_RS04845

36. Teichoic acid (D-alanine substituted) export (rxn10196_c0), EC 3.6.3.40
   Prenol-45n teichoic acid-alanine substituted + Peptidoglycan polymer (n-1 subunits) ⇌ H+ + Undecaprenylphosphate + glycerol teichoic acid (n=45), linked, D-ala substituted  (cytosol)
   Genes: tagH and LSE_RS04845

37. Peptidoglycan subunit synthesis (rxn10199_c0)
   Undecaprenyl-diphospho-N-acetylmuramoyl--N-acetylglucosamine-L-ala-D-glu-meso-2-6-diaminopimeloyl-D-ala-D-ala + Peptidoglycan polymer (n-1 subunits) ⇌ Bactoprenyl diphosphate + Peptidoglycan polymer (n subunits)  (cytosol)
   Genes: LSE_RS09450 and LSE_RS11135

38. anteisoheptadecanoyl-CDPdiacylglycerol-serine O-phosphatidyltransferase (rxn10227_c0), EC 2.7.8.8
   L-Serine + CDP-1,2-dianteisoheptadecanoylglycerol → CMP + 2 H+ + Dianteisoheptadecanoylphosphatidylserine  (cytosol)

39. anteisoheptadecanoyl-phosphatidylserine decarboxylase (rxn10233_c0), EC 4.1.1.65
   2 H+ + Dianteisoheptadecanoylphosphatidylserine → CO2 + Dianteisoheptadecanoylphosphatidylethanolamine  (cytosol)

40. anteisoheptadecanoyl-glycerol-3-phosphate O-acyltransferase (rxn10206_c0), EC 2.3.1.15
   Glycerol-3-phosphate + fa12coa → CoA + 1-anteisoheptadecanoyl-sn-glycerol 3-phosphate  (cytosol)
   Genes: plsY and plsX

41. 12-methyl-tetra-decanoyl-ACP:[acyl-carrier-protein] transferase (rxn05451_c0), EC 2.3.1.0
   CoA + 2 H+ + 12-methyl-tetra-decanoyl-ACP ⇌ fa4coa + ACP  (cytosol)
   Genes: fabD

42. anteisopentadecanoyl-glycerol-3-phosphate O-acyltransferase (rxn10209_c0), EC 2.3.1.15
   Glycerol-3-phosphate + fa4coa → CoA + 1-anteisopentadecanoyl-sn-glycerol 3-phosphate  (cytosol)
   Genes: plsY and plsX

43. anteisopentadecanoyl-1-acylglycerol-3-phosphate O-acyltransferase (rxn10218_c0), EC 2.3.1.51
   fa4coa + 1-anteisopentadecanoyl-sn-glycerol 3-phosphate → CoA + H+ + 1,2-dianteisopentadecanoyl-sn-glycerol 3-phosphate  (cytosol)
   Genes: LSE_RS07790

44. anteisopentadecanoyl-phosphatidate cytidylyltransferase (rxn10224_c0), EC 2.7.7.41
   CTP + 1,2-dianteisopentadecanoyl-sn-glycerol 3-phosphate ⇌ PPi + H+ + CDP-1,2-dianteisopentadecanoylglycerol  (cytosol)
   Genes: LSE_RS06125

45. anteisopentadecanoyl-CDPdiacylglycerol:sn-glycerol-3-phosphate 3-phosphatidyltransferase (rxn10263_c0), EC 2.7.8.5
   Glycerol-3-phosphate + CDP-1,2-dianteisopentadecanoylglycerol ⇌ CMP + Dianteisopentadecanoylphosphatidylglycerophosphate  (cytosol)
   Genes: pgsA

46. anteisopentadecanoyl-Diacylglycerol kinase (rxn10257_c0), EC 2.7.1.107
   ATP + 1,2-Dianteisopentadecanoyl-sn-glycerol ⇌ ADP + 1,2-dianteisopentadecanoyl-sn-glycerol 3-phosphate  (cytosol)
   Genes: LSE_RS06865

47. 12-methyl-tridecanoyl-ACP:[acyl-carrier-protein] transferase (rxn05455_c0), EC 2.3.1.0
   CoA + 2 H+ + 12-methyl-tridecanoyl-ACP ⇌ fa1coa + ACP  (cytosol)
   Genes: fabD

48. isotetradecanoyl-1-acylglycerol-3-phosphate O-acyltransferase (rxn10216_c0), EC 2.3.1.51
   fa1coa + 1-isotetradecanoyl-sn-glycerol 3-phosphate → CoA + H+ + 1,2-diisotetradecanoyl-sn-glycerol 3-phosphate  (cytosol)
   Genes: LSE_RS07790

49. isotetradecanoyl-phosphatidate cytidylyltransferase (rxn10222_c0), EC 2.7.7.41
   CTP + 1,2-diisotetradecanoyl-sn-glycerol 3-phosphate ⇌ PPi + H+ + CDP-1,2-diisotetradecanoylglycerol  (cytosol)
   Genes: LSE_RS06125

50. isotetradecanoyl-CDPdiacylglycerol:sn-glycerol-3-phosphate 3-phosphatidyltransferase (rxn10261_c0), EC 2.7.8.5
   Glycerol-3-phosphate + CDP-1,2-diisotetradecanoylglycerol ⇌ CMP + Diisotetradecanoylphosphatidylglycerophosphate  (cytosol)
   Genes: pgsA

51. isotetradecanoyl-Diacylglycerol kinase (rxn10255_c0), EC 2.7.1.107
   ATP + 1,2-Diisotetradecanoyl-sn-glycerol ⇌ ADP + 1,2-diisotetradecanoyl-sn-glycerol 3-phosphate  (cytosol)
   Genes: LSE_RS06865

52. isotetradecanoyl-glycerol-3-phosphate O-acyltransferase (rxn10207_c0), EC 2.3.1.15
   Glycerol-3-phosphate + fa1coa → CoA + 1-isotetradecanoyl-sn-glycerol 3-phosphate  (cytosol)
   Genes: plsY and plsX

53. 15-methyl-hexa-decanoyl-ACP:[acyl-carrier-protein] transferase (rxn05454_c0), EC 2.3.1.0
   CoA + 2 H+ + 15-methyl-hexa-decanoyl-ACP ⇌ fa11coa + ACP  (cytosol)
   Genes: fabD

54. isoheptadecanoyl-glycerol-3-phosphate O-acyltransferase (rxn10205_c0), EC 2.3.1.15
   Glycerol-3-phosphate + fa11coa → CoA + 1-isoheptadecanoyl-sn-glycerol 3-phosphate  (cytosol)
   Genes: plsY and plsX

55. isoheptadecanoyl-1-acylglycerol-3-phosphate O-acyltransferase (rxn10214_c0), EC 2.3.1.51
   fa11coa + 1-isoheptadecanoyl-sn-glycerol 3-phosphate → CoA + H+ + 1,2-diisoheptadecanoyl-sn-glycerol 3-phosphate  (cytosol)
   Genes: LSE_RS07790

56. isoheptadecanoyl-Diacylglycerol kinase (rxn10253_c0), EC 2.7.1.107
   ATP + 1,2-Diisoheptadecanoyl-sn-glycerol ⇌ ADP + 1,2-diisoheptadecanoyl-sn-glycerol 3-phosphate  (cytosol)
   Genes: LSE_RS06865

57. isoheptadecanoyl-phosphatidate cytidylyltransferase (rxn10220_c0), EC 2.7.7.41
   CTP + 1,2-diisoheptadecanoyl-sn-glycerol 3-phosphate ⇌ PPi + H+ + CDP-1,2-diisoheptadecanoylglycerol  (cytosol)
   Genes: LSE_RS06125

58. isoheptadecanoyl-CDPdiacylglycerol:sn-glycerol-3-phosphate 3-phosphatidyltransferase (rxn10259_c0), EC 2.7.8.5
   Glycerol-3-phosphate + CDP-1,2-diisoheptadecanoylglycerol ⇌ CMP + Diisoheptadecanoylphosphatidylglycerophosphate  (cytosol)
   Genes: pgsA

59. isoheptadecanoyl-Phosphatidylglycerophosphate phosphohydrolase (rxn10265_c0), EC 3.1.3.27
   H2O + Diisoheptadecanoylphosphatidylglycerophosphate → Phosphate + H+ + Diisoheptadecanoylphosphatidylglycerol  (cytosol)

60. isoheptadecanoyl-CDPdiacylglycerol-serine O-phosphatidyltransferase (rxn10226_c0), EC 2.7.8.8
   L-Serine + CDP-1,2-diisoheptadecanoylglycerol → CMP + 2 H+ + Diisoheptadecanoylphosphatidylserine  (cytosol)

61. isoheptadecanoyl-phosphatidylserine decarboxylase (rxn10232_c0), EC 4.1.1.65
   2 H+ + Diisoheptadecanoylphosphatidylserine → CO2 + Diisoheptadecanoylphosphatidylethanolamine  (cytosol)

62. 14-methyl-pentadecanoyl-ACP:[acyl-carrier-protein] transferase (rxn05456_c0), EC 2.3.1.0
   CoA + 2 H+ + 14-methyl-pentadecanoyl-ACP ⇌ fa6coa + ACP  (cytosol)
   Genes: fabD

63. isohexadecanoyl-1-acylglycerol-3-phosphate O-acyltransferase (rxn10219_c0), EC 2.3.1.51
   fa6coa + 1-isohexadecanoyl-sn-glycerol 3-phosphate → CoA + H+ + 1,2-diisohexadecanoyl-sn-glycerol 3-phosphate  (cytosol)
   Genes: LSE_RS07790

64. isohexadecanoyl-phosphatidate cytidylyltransferase (rxn10225_c0), EC 2.7.7.41
   CTP + 1,2-diisohexadecanoyl-sn-glycerol 3-phosphate ⇌ PPi + H+ + CDP-1,2-diisohexadecanoylglycerol  (cytosol)
   Genes: LSE_RS06125

65. isohexadecanoyl-CDPdiacylglycerol:sn-glycerol-3-phosphate 3-phosphatidyltransferase (rxn10264_c0), EC 2.7.8.5
   Glycerol-3-phosphate + CDP-1,2-diisohexadecanoylglycerol ⇌ CMP + Diisohexadecanoylphosphatidylglycerophosphate  (cytosol)
   Genes: pgsA

66. isohexadecanoyl-Diacylglycerol kinase (rxn10258_c0), EC 2.7.1.107
   ATP + 1,2-Diisohexadecanoyl-sn-glycerol ⇌ ADP + 1,2-diisohexadecanoyl-sn-glycerol 3-phosphate  (cytosol)
   Genes: LSE_RS06865

67. isohexadecanoyl-glycerol-3-phosphate O-acyltransferase (rxn10210_c0), EC 2.3.1.15
   Glycerol-3-phosphate + fa6coa → CoA + 1-isohexadecanoyl-sn-glycerol 3-phosphate  (cytosol)
   Genes: plsY and plsX

68. 3-methylbutanoyl-CoA:[acyl-carrier-protein] transferase (rxn05383_c0), EC 2.3.1.0
   Isovaleryl-CoA + ACP ⇌ CoA + H+ + isovaleryl-ACP  (cytosol)
   Genes: fabD

69. 3-methylbutanoyl-ACP:malonyl-[acyl-carrier-protein] C-acyltransferase (decarboxylating) (rxn05384_c0), EC 2.3.1.0
   Malonyl-acyl-carrierprotein- + isovaleryl-ACP → CO2 + ACP + 5-methyl-3-oxo-hexanoyl-ACP  (cytosol)
   Genes: fabH and fabF

70. 5-methyl-3-oxo-hexanoyl-ACP:NADP+ oxidoreductase (rxn05385_c0), EC 1.1.1.0
   NADPH + H+ + 5-methyl-3-oxo-hexanoyl-ACP ⇌ NADP + 5-methyl-3-hydroxy-hexanoyl-ACP  (cytosol)
   Genes: LSE_RS05690 and fabG

71. 5-methyl-3-hydroxy-hexanoyl-ACP hydro-lyase (rxn05386_c0), EC 4.2.1.0
   5-methyl-3-hydroxy-hexanoyl-ACP → H2O + 5-methyl-trans-hex-2-enoyl-ACP  (cytosol)

72. 5-methyl-trans-hex-2-enoyl-ACP:NADP+ oxidoreductase (A-specific) (rxn05387_c0), EC 1.3.1.0
   NADPH + H+ + 5-methyl-trans-hex-2-enoyl-ACP → NADP + 5-methyl-hexanoyl-ACP  (cytosol)
   Genes: fabL

73. 5-methyl-hexanoyl-ACP:malonyl-[acyl-carrier-protein] C-acyltransferase (decarboxylating) (rxn05388_c0), EC 2.3.1.0
   Malonyl-acyl-carrierprotein- + 5-methyl-hexanoyl-ACP → CO2 + ACP + 7-methyl-3-oxo-octanoyl-ACP  (cytosol)
   Genes: fabH and fabF

74. 7-methyl-3-oxo-octanoyl-ACP:NADP+ oxidoreductase (rxn05389_c0), EC 1.1.1.0
   NADPH + H+ + 7-methyl-3-oxo-octanoyl-ACP ⇌ NADP + 7-methyl-3-hydroxy-octanoyl-ACP  (cytosol)
   Genes: LSE_RS05690 and fabG

75. 7-methyl-3-hydroxy-octanoyl-ACP hydro-lyase (rxn05390_c0), EC 4.2.1.0
   7-methyl-3-hydroxy-octanoyl-ACP → H2O + 7-methyl-trans-oct-2-enoyl-ACP  (cytosol)

76. 7-methyl-trans-oct-2-enoyl-ACP:NAD+ oxidoreductase (A-specific) (rxn05440_c0), EC 1.3.1.0
   NADH + H+ + 7-methyl-trans-oct-2-enoyl-ACP → NAD + 7-methyl-octanoyl-ACP  (cytosol)
   Genes: fabI

77. 7-methyl-octanoyl-ACP:malonyl-[acyl-carrier-protein] C-acyltransferase (decarboxylating) (rxn05392_c0), EC 2.3.1.0
   Malonyl-acyl-carrierprotein- + 7-methyl-octanoyl-ACP → CO2 + ACP + 9-methyl-3-oxo-decanoyl-ACP  (cytosol)
   Genes: fabH and fabF

78. 9-methyl-3-oxo-decanoyl-ACP:NADP+ oxidoreductase (rxn05393_c0), EC 1.1.1.0
   NADPH + H+ + 9-methyl-3-oxo-decanoyl-ACP ⇌ NADP + 9-methyl-3-hydroxy-decanoyl-ACP  (cytosol)
   Genes: LSE_RS05690 and fabG

79. 9-methyl-3-hydroxy-decanoyl-ACP hydro-lyase (rxn05394_c0), EC 4.2.1.0
   9-methyl-3-hydroxy-decanoyl-ACP → H2O + 9-methyl-trans-dec-2-enoyl-ACP  (cytosol)

80. 9-methyl-trans-dec-2-enoyl-ACP:NAD+ oxidoreductase (A-specific) (rxn05441_c0), EC 1.3.1.0
   NADH + H+ + 9-methyl-trans-dec-2-enoyl-ACP → NAD + 9-methyl-decanoyl-ACP  (cytosol)
   Genes: fabI

81. 9-methyl-decanoyl-ACP:malonyl-[acyl-carrier-protein] C-acyltransferase (decarboxylating) (rxn05396_c0), EC 2.3.1.0
   Malonyl-acyl-carrierprotein- + 9-methyl-decanoyl-ACP → CO2 + ACP + 11-methyl-3-oxo-dodecanoyl-ACP  (cytosol)
   Genes: fabH and fabF

82. 11-methyl-3-oxo-dodecanoyl-ACP:NADP+ oxidoreductase (rxn05397_c0), EC 1.1.1.0
   NADPH + H+ + 11-methyl-3-oxo-dodecanoyl-ACP ⇌ NADP + 11-methyl-3-hydroxy-dodecanoyl-ACP  (cytosol)
   Genes: LSE_RS05690 and fabG

83. 11-methyl-3-hydroxy-dodecanoyl-ACP hydro-lyase (rxn05398_c0), EC 4.2.1.0
   11-methyl-3-hydroxy-dodecanoyl-ACP → H2O + 11-methyl-trans-dodec-2-enoyl-ACP  (cytosol)

84. 11-methyl-trans-dodec-2-enoyl-ACP:NAD+ oxidoreductase (A-specific) (rxn05442_c0), EC 1.3.1.0
   NADH + H+ + 11-methyl-trans-dodec-2-enoyl-ACP → NAD + 11-methyl-dodecanoyl-ACP  (cytosol)
   Genes: fabI

85. 11-methyl-dodecanoyl-ACP:malonyl-[acyl-carrier-protein] C-acyltransferase (decarboxylating) (rxn05400_c0), EC 2.3.1.0
   Malonyl-acyl-carrierprotein- + 11-methyl-dodecanoyl-ACP → CO2 + ACP + 13-methyl-3-oxo-tetra-decanoyl-ACP  (cytosol)
   Genes: fabH and fabF

86. 13-methyl-3-oxo-tetra-decanoyl-ACP:NADP+ oxidoreductase (rxn05401_c0), EC 1.1.1.0
   NADPH + H+ + 13-methyl-3-oxo-tetra-decanoyl-ACP ⇌ NADP + 13-methyl-3-hydroxy-tetra-decanoyl-ACP  (cytosol)
   Genes: LSE_RS05690 and fabG

87. 13-methyl-3-hydroxy-tetra-decanoyl-ACP hydro-lyase (rxn05402_c0), EC 4.2.1.0
   13-methyl-3-hydroxy-tetra-decanoyl-ACP → H2O + 13-methyl-trans-tetra-dec-2-enoyl-ACP  (cytosol)

88. 13-methyl-trans-tetra-dec-2-enoyl-ACP:NAD+ oxidoreductase (A-specific) (rxn05443_c0), EC 1.3.1.0
   NADH + H+ + 13-methyl-trans-tetra-dec-2-enoyl-ACP → NAD + 13-methyl-tetra-decanoyl-ACP  (cytosol)
   Genes: fabI

89. 13-methyl-tetra-decanoyl-ACP:malonyl-[acyl-carrier-protein] C-acyltransferase (decarboxylating) (rxn05404_c0), EC 2.3.1.0
   Malonyl-acyl-carrierprotein- + 13-methyl-tetra-decanoyl-ACP → CO2 + ACP + 15-methyl-3-oxo-hexa-decanoyl-ACP  (cytosol)
   Genes: fabH and fabF

90. 15-methyl-3-oxo-hexa-decanoyl-ACP:NADP+ oxidoreductase (rxn05405_c0), EC 1.1.1.0
   NADPH + H+ + 15-methyl-3-oxo-hexa-decanoyl-ACP ⇌ NADP + 15-methyl-3-hydroxy-hexa-decanoyl-ACP  (cytosol)
   Genes: LSE_RS05690 and fabG

91. 15-methyl-3-hydroxy-hexa-decanoyl-ACP hydro-lyase (rxn05406_c0), EC 4.2.1.0
   15-methyl-3-hydroxy-hexa-decanoyl-ACP → H2O + 15-methyl-trans-hexa-dec-2-enoyl-ACP  (cytosol)

92. 15-methyl-trans-hexa-dec-2-enoyl-ACP:NADP+ oxidoreductase (A-specific) (rxn05407_c0), EC 1.3.1.0
   NADPH + H+ + 15-methyl-trans-hexa-dec-2-enoyl-ACP → NADP + 15-methyl-hexa-decanoyl-ACP  (cytosol)
   Genes: fabL

93. 15-methyl-trans-hexa-dec-2-enoyl-ACP:NAD+ oxidoreductase (A-specific) (rxn05444_c0), EC 1.3.1.0
   NADH + H+ + 15-methyl-trans-hexa-dec-2-enoyl-ACP → NAD + 15-methyl-hexa-decanoyl-ACP  (cytosol)
   Genes: fabI

94. 13-methyl-trans-tetra-dec-2-enoyl-ACP:NADP+ oxidoreductase (A-specific) (rxn05403_c0), EC 1.3.1.0
   NADPH + H+ + 13-methyl-trans-tetra-dec-2-enoyl-ACP → NADP + 13-methyl-tetra-decanoyl-ACP  (cytosol)
   Genes: fabL

95. 11-methyl-trans-dodec-2-enoyl-ACP:NADP+ oxidoreductase (A-specific) (rxn05399_c0), EC 1.3.1.0
   NADPH + H+ + 11-methyl-trans-dodec-2-enoyl-ACP → NADP + 11-methyl-dodecanoyl-ACP  (cytosol)
   Genes: fabL

96. 9-methyl-trans-dec-2-enoyl-ACP:NADP+ oxidoreductase (A-specific) (rxn05395_c0), EC 1.3.1.0
   NADPH + H+ + 9-methyl-trans-dec-2-enoyl-ACP → NADP + 9-methyl-decanoyl-ACP  (cytosol)
   Genes: fabL

97. 7-methyl-trans-oct-2-enoyl-ACP:NADP+ oxidoreductase (A-specific) (rxn05391_c0), EC 1.3.1.0
   NADPH + H+ + 7-methyl-trans-oct-2-enoyl-ACP → NADP + 7-methyl-octanoyl-ACP  (cytosol)
   Genes: fabL

98. 5-methyl-trans-hex-2-enoyl-ACP:NAD+ oxidoreductase (A-specific) (rxn05439_c0), EC 1.3.1.0
   NADH + H+ + 5-methyl-trans-hex-2-enoyl-ACP → NAD + 5-methyl-hexanoyl-ACP  (cytosol)
   Genes: fabI

99. 4-methyl-3-oxo-pentanoyl-ACP:NADP+ oxidoreductase (rxn05410_c0), EC 1.1.1.0
   NADPH + H+ + 4-methyl-3-oxo-pentanoyl-ACP ⇌ NADP + 4-methyl-3-hydroxy-pentanoyl-ACP  (cytosol)
   Genes: LSE_RS05690 and fabG

100. 4-methyl-3-oxo-hexanoyl-ACP:NADP+ oxidoreductase (rxn05360_c0), EC 1.1.1.0
   NADPH + H+ + 4-methyl-3-oxo-hexanoyl-ACP ⇌ NADP + 4-methyl-3-hydroxy-hexanoyl-ACP  (cytosol)
   Genes: LSE_RS05690 and fabG

101. 4-methyl-3-hydroxy-hexanoyl-ACP hydro-lyase (rxn05361_c0), EC 4.2.1.0
   4-methyl-3-hydroxy-hexanoyl-ACP → H2O + 4-methyl-trans-hex-2-enoyl-ACP  (cytosol)

102. 4-methyl-trans-hex-2-enoyl-ACP:NADP+ oxidoreductase (A-specific) (rxn05362_c0), EC 1.3.1.0
   NADPH + H+ + 4-methyl-trans-hex-2-enoyl-ACP → NADP + 4-methyl-hexanoyl-ACP  (cytosol)
   Genes: fabL

103. 4-methyl-hexanoyl-ACP:malonyl-[acyl-carrier-protein] C-acyltransferase (decarboxylating) (rxn05363_c0), EC 2.3.1.0
   Malonyl-acyl-carrierprotein- + 4-methyl-hexanoyl-ACP → CO2 + ACP + 6-methyl-3-oxo-octanoyl-ACP  (cytosol)
   Genes: fabH and fabF

104. 6-methyl-3-oxo-octanoyl-ACP:NADP+ oxidoreductase (rxn05364_c0), EC 1.1.1.0
   NADPH + H+ + 6-methyl-3-oxo-octanoyl-ACP ⇌ NADP + 6-methyl-3-hydroxy-octanoyl-ACP  (cytosol)
   Genes: LSE_RS05690 and fabG

105. 6-methyl-3-hydroxy-octanoyl-ACP hydro-lyase (rxn05365_c0), EC 4.2.1.0
   6-methyl-3-hydroxy-octanoyl-ACP → H2O + 6-methyl-trans-oct-2-enoyl-ACP  (cytosol)

106. 6-methyl-trans-oct-2-enoyl-ACP:NAD+ oxidoreductase (A-specific) (rxn05434_c0), EC 1.3.1.0
   NADH + H+ + 6-methyl-trans-oct-2-enoyl-ACP → NAD + 6-methyl-octanoyl-ACP  (cytosol)
   Genes: fabI

107. 6-methyl-octanoyl-ACP:malonyl-[acyl-carrier-protein] C-acyltransferase (decarboxylating) (rxn05367_c0), EC 2.3.1.0
   Malonyl-acyl-carrierprotein- + 6-methyl-octanoyl-ACP → CO2 + ACP + 8-methyl-3-oxo-decanoyl-ACP  (cytosol)
   Genes: fabH and fabF

108. 8-methyl-3-oxo-decanoyl-ACP:NADP+ oxidoreductase (rxn05368_c0), EC 1.1.1.0
   NADPH + H+ + 8-methyl-3-oxo-decanoyl-ACP ⇌ NADP + 8-methyl-3-hydroxy-decanoyl-ACP  (cytosol)
   Genes: LSE_RS05690 and fabG

109. 8-methyl-3-hydroxy-decanoyl-ACP hydro-lyase (rxn05369_c0), EC 4.2.1.0
   8-methyl-3-hydroxy-decanoyl-ACP → H2O + 8-methyl-trans-dec-2-enoyl-ACP  (cytosol)

110. 8-methyl-trans-dec-2-enoyl-ACP:NAD+ oxidoreductase (A-specific) (rxn05435_c0), EC 1.3.1.0
   NADH + H+ + 8-methyl-trans-dec-2-enoyl-ACP → NAD + 8-methyl-decanoyl-ACP  (cytosol)
   Genes: fabI

111. 8-methyl-decanoyl-ACP:malonyl-[acyl-carrier-protein] C-acyltransferase (decarboxylating) (rxn05371_c0), EC 2.3.1.0
   Malonyl-acyl-carrierprotein- + 8-methyl-decanoyl-ACP → CO2 + ACP + 10-methyl-3-oxo-dodecanoyl-ACP  (cytosol)
   Genes: fabH and fabF

112. 10-methyl-3-oxo-dodecanoyl-ACP:NADP+ oxidoreductase (rxn05372_c0), EC 1.1.1.0
   NADPH + H+ + 10-methyl-3-oxo-dodecanoyl-ACP ⇌ NADP + 10-methyl-3-hydroxy-dodecanoyl-ACP  (cytosol)
   Genes: LSE_RS05690 and fabG

113. 10-methyl-3-hydroxy-dodecanoyl-ACP hydro-lyase (rxn05373_c0), EC 4.2.1.0
   10-methyl-3-hydroxy-dodecanoyl-ACP → H2O + 10-methyl-trans-dodec-2-enoyl-ACP  (cytosol)

114. 10-methyl-trans-dodec-2-enoyl-ACP:NADP+ oxidoreductase (A-specific) (rxn05374_c0), EC 1.3.1.0
   NADPH + H+ + 10-methyl-trans-dodec-2-enoyl-ACP → NADP + 10-methyl-dodecanoyl-ACP  (cytosol)
   Genes: fabL

115. 10-methyl-dodecanoyl-ACP:malonyl-[acyl-carrier-protein] C-acyltransferase (decarboxylating) (rxn05375_c0), EC 2.3.1.0
   Malonyl-acyl-carrierprotein- + 10-methyl-dodecanoyl-ACP → CO2 + ACP + 12-methyl-3-oxo-tetra-decanoyl-ACP  (cytosol)
   Genes: fabH and fabF

116. 12-methyl-3-oxo-tetra-decanoyl-ACP:NADP+ oxidoreductase (rxn05376_c0), EC 1.1.1.0
   NADPH + H+ + 12-methyl-3-oxo-tetra-decanoyl-ACP ⇌ NADP + 12-methyl-3-hydroxy-tetra-decanoyl-ACP  (cytosol)
   Genes: LSE_RS05690 and fabG

117. 12-methyl-3-hydroxy-tetra-decanoyl-ACP hydro-lyase (rxn05377_c0), EC 4.2.1.0
   12-methyl-3-hydroxy-tetra-decanoyl-ACP → H2O + 12-methyl-trans-tetra-dec-2-enoyl-ACP  (cytosol)

118. 12-methyl-trans-tetra-dec-2-enoyl-ACP:NAD+ oxidoreductase (A-specific) (rxn05437_c0), EC 1.3.1.0
   NADH + H+ + 12-methyl-trans-tetra-dec-2-enoyl-ACP → NAD + 12-methyl-tetra-decanoyl-ACP  (cytosol)
   Genes: fabI

119. 12-methyl-tetra-decanoyl-ACP:malonyl-[acyl-carrier-protein] C-acyltransferase (decarboxylating) (rxn05379_c0), EC 2.3.1.0
   Malonyl-acyl-carrierprotein- + 12-methyl-tetra-decanoyl-ACP → CO2 + ACP + 14-methyl-3-oxo-hexa-decanoyl-ACP  (cytosol)
   Genes: fabH and fabF

120. 14-methyl-3-oxo-hexa-decanoyl-ACP:NADP+ oxidoreductase (rxn05380_c0), EC 1.1.1.0
   NADPH + H+ + 14-methyl-3-oxo-hexa-decanoyl-ACP ⇌ NADP + 14-methyl-3-hydroxy-hexa-decanoyl-ACP  (cytosol)
   Genes: LSE_RS05690 and fabG